Trehalose biosynthesis in Pararobbsia alpina

Class: Glycan biosynthesis. Proteins placed by automatic annotation (unreviewed entries).

Member: alpha,alpha-trehalose-phosphate synthase (UDP-forming) (EC 2.4.1.15). Genes: otsA_1 (LMG28138_02370, A0A6S7B454), otsA_2 (LMG28138_03743, A0A6S7BNQ1)
  D-glucose 6-phosphate + UDP-alpha-D-glucose = alpha,alpha-trehalose 6-phosphate + UDP + H(+) [RHEA:18889]
Member: trehalose-phosphatase (EC 3.1.3.12). Genes: otsB (LMG28138_02369, A0A6S7B3R4)
  alpha,alpha-trehalose 6-phosphate + H2O = alpha,alpha-trehalose + phosphate [RHEA:23420]
Other members. Genes: glgB_1 (LMG28138_02136, A0A6S7BC26), glgB_3 (LMG28138_04908, A0A6S7BHN8)
